UDP-alpha-D-glucuronate biosynthesis in Parasphingorhabdus halotolerans

Class: Nucleotide-sugar biosynthesis. Proteins placed by automatic annotation (unreviewed entries).

Sub-pathway: UDP-alpha-D-glucuronate from UDP-alpha-D-glucose
Step 1 of 1: UDP-glucose 6-dehydrogenase (EC 1.1.1.22). Genes: HF685_05005 (A0A6H2DKJ3)
  UDP-alpha-D-glucose + 2 NAD(+) + H2O = UDP-alpha-D-glucuronate + 2 NADH + 3 H(+) [RHEA:23596]
